Fatty Acid Degradation in Kibdelosporangium phytohabitans KLBMP1111
Subsystem of EMBL GEMs Kibdelosporangium phytohabitans KLBMP1111, a genome-scale metabolic model of Kibdelosporangium phytohabitans KLBMP1111. It holds 3 reactions and 11 genes.
The model file names no subsystems; reactions are grouped by the subsystem or pathway that their identifiers have in BiGG, VMH, KEGG or MetaCyc, so a group may be only a fragment of its pathway.

- Crotonoyl-CoA + H+ + Nicotinamide adenine dinucleotide - reduced → Butanoyl-CoA + Nicotinamide adenine dinucleotide in the cytosol. Acyl-CoA dehydrogenase (butanoyl-CoA) (EC 1.3.99.2), encoded by WP_054288064.1 or WP_054293700.1 or WP_054295405.1 or WP_083471831.1 or WP_083472235.1.
- H+ + Trans-Hex-2-enoyl-CoA + Nicotinamide adenine dinucleotide - reduced → Hexanoyl-CoA (n-C6:0CoA) + Nicotinamide adenine dinucleotide in the cytosol. Acyl-CoA dehydrogenase (hexanoyl-CoA) (EC 1.3.1.44), encoded by WP_054288064.1 or WP_054295405.1 or WP_083471831.1.
- ATP + Coenzyme A + Tetradecanoate (n-C14:0) → AMP + Diphosphate + Tetradecanoyl-CoA (n-C14:0CoA) in the cytosol. Fatty acid  CoA ligase  tetradecanoate, encoded by WP_054287998.1 or WP_054289257.1 or WP_054292594.1 or WP_054293010.1 or WP_054295508.1 or WP_083472723.1.